N-acetylneuraminate degradation in Flavobacterium hydrophilum

Class: Amino-sugar metabolism. Proteins placed by automatic annotation (unreviewed entries).

Sub-pathway: D-fructose 6-phosphate from N-acetylneuraminate
Step 5 of 5: glucosamine-6-phosphate deaminase (EC 3.5.99.6). Genes: nagB (DMB68_03720, A0A2V4C4N8)
  alpha-D-glucosamine 6-phosphate + H2O = beta-D-fructose 6-phosphate + NH4(+) [RHEA:12172]
